Glycosylphosphatidylinositol-anchor biosynthesis in Vombatus ursinus

Class: Glycolipid biosynthesis. Proteins placed by automatic annotation (unreviewed entries).

Member: N-acetylglucosaminylphosphatidylinositol deacetylase (EC 3.5.1.89). Genes: PIGL (A0A4X2K6L0)
  a 6-(N-acetyl-alpha-D-glucosaminyl)-1-(1,2-diacyl-sn-glycero-3-phospho)-1D-myo-inositol + H2O = a 6-(alpha-D-glucosaminyl)-1-(1,2-diacyl-sn-glycero-3-phospho)-1D-myo-inositol + acetate [RHEA:11660]
Member: phosphatidylinositol N-acetylglucosaminyltransferase (EC 2.4.1.198). Genes: PIGA (A0A4X2LZM7)
  a 1,2-diacyl-sn-glycero-3-phospho-(1D-myo-inositol) + UDP-N-acetyl-alpha-D-glucosamine = a 6-(N-acetyl-alpha-D-glucosaminyl)-1-(1,2-diacyl-sn-glycero-3-phospho)-1D-myo-inositol + UDP + H(+) [RHEA:14789]
Other members. Genes: PIGM (A0A4X2JTD8), PIGV (A0A4X2KAJ9), PIGP (A0A4X2KBM0), PIGC (A0A4X2KCR5), PIGX (A0A4X2KM75), PIGS (A0A4X2KUR1), PIGK (A0A4X2KUV7), PIGF (A0A4X2LED9), PIGU (A0A4X2LJ60), PIGG (A0A4X2LVH6), PIGO (A0A4X2LW98), PIGN (A0A4X2M010), PIGH (A0A4X2MA80)
